XMP biosynthesis via de novo pathway in Dothidotthia symphoricarpi CBS 119687

Class: Purine metabolism. Proteins placed by automatic annotation (unreviewed entries).

Sub-pathway: XMP from IMP
Step 1 of 1: IMP dehydrogenase (EC 1.1.1.205). Genes: P153DRAFT_390590 (A0A6A6A1V5)
  IMP + NAD(+) + H2O = XMP + NADH + H(+) [RHEA:11708]
